Organism: Thiohalospira halophila DSM 15071. Proteins placed by automatic annotation (unreviewed entries).

Sub-pathway: (R)-lactate from methylglyoxal
Step 2 of 2: hydroxyacylglutathione hydrolase (EC 3.1.2.6). Genes: gloB (SAMN05660831_00613, A0A1I1P6A8)
  an S-(2-hydroxyacyl)glutathione + H2O = a 2-hydroxy carboxylate + glutathione + H(+) [RHEA:21864]

Pathway: methylglyoxal degradation (secondary metabolite metabolism) in Thiohalospira halophila DSM 15071.
